Pyridoxal 5'-phosphate biosynthesis in Ustilago trichophora

Class: Cofactor biosynthesis. Proteins placed by automatic annotation (unreviewed entries).

Member: pyridoxal 5'-phosphate synthase (glutamine hydrolyzing) (EC 4.3.3.6). Genes: UTRI_04464_B (A0A5C3EBK9), UTRI_04464 (A0A5C3EG22)
  aldehydo-D-ribose 5-phosphate + D-glyceraldehyde 3-phosphate + L-glutamine = pyridoxal 5'-phosphate + L-glutamate + phosphate + 3 H2O + H(+) [RHEA:31507]
